Organism: Eucalyptus grandis
Source: MapMan bin assignment (PLAZA 5.0)

Genes assigned to this bin (2):
- LOC104456729 (fumarate hydratase 1, mitochondrial)
- LOC104416418 (fumarate hydratase 1, mitochondrial)

MapMan bin: Cellular respiration > tricarboxylic acid cycle > fumarase
Identifier: 2.3.7
Parent bin: Cellular respiration > tricarboxylic acid cycle
